Transport, Outer Membrane in Acinetobacter soli GFJ2
Subsystem of EMBL GEMs Acinetobacter soli GFJ2, a genome-scale metabolic model of Acinetobacter soli GFJ2. It holds 37 reactions and 10 genes.
The model file names no subsystems; reactions are grouped by the subsystem or pathway that their identifiers have in BiGG, VMH, KEGG or MetaCyc, so a group may be only a fragment of its pathway.

- 2-Dehydro-D-gluconate [extracellular space] <-> 2-Dehydro-D-gluconate [periplasm]. Ketogluconate transport via diffusion  extracellular to periplasm, no gene assigned.
- 3,4-Dihydroxybenzoate [extracellular space] <-> 3,4-Dihydroxybenzoate [periplasm]. 3,4DHBZt2, encoded by WP_076032264.1.
- 3,4-Dihydroxy-trans-cinnamate [extracellular space] <-> 3,4-Dihydroxy-trans-cinnamate [periplasm]. DHCINM transport via diffusion  extracellular to periplasm, no gene assigned.
- 3-Oxoadipate [extracellular space] <-> 3-Oxoadipate [periplasm]. 3OXOADPt LPAREN ex RPAREN, no gene assigned.
- 4-Hydroxybenzoate [extracellular space] <-> 4-Hydroxybenzoate [periplasm]. 4-Hydroxybenzoate transport (extracellular), encoded by KCV09_RS08910 or WP_076031997.1.
- Adenosine [extracellular space] <-> Adenosine [periplasm]. Adenosine transport via diffusion (extracellular to periplasm), encoded by tsx.
- Arsenate [extracellular space] <-> Arsenate [periplasm]. Arsenate transporter (extracellular to periplasm), encoded by KCV09_RS08910 or WP_076031997.1.
- Benzyl alcohol [periplasm] <-> Benzyl alcohol [extracellular space]. Benzyl alcohol transport via diffusion (extraorganism to periplasm), encoded by KCV09_RS08910 or WP_076031997.1.
- Benzoate [extracellular space] <-> Benzoate [periplasm]. Benzoate transport via diffusion (extracellular to periplasm), encoded by KCV09_RS08910 or WP_076031997.1 or WP_076032454.1.
- Chloramphenicol [periplasm] + H+ [periplasm] -> H+ [cytosol] + Chloramphenicol [extracellular space]. Chloramphenicol transport via TolC system, encoded by WP_004941084.1 and adeJ and WP_076033381.1.
- Coniferol [extracellular space] <-> Coniferol [periplasm]. Conyferyl alcohol transport via diffusion  extracellular to periplasm, no gene assigned.
- Chromate [extracellular space] <-> Chromate [periplasm]. Cromate transport via diffusion (extracellular to periplasm), encoded by KCV09_RS08910 or WP_076031997.1.
- Deoxyadenosine [extracellular space] <-> Deoxyadenosine [periplasm]. Deoxyadenosine transport via diffusion (extracellular to periplasm), encoded by tsx.
- Deoxycytidine [extracellular space] <-> Deoxycytidine [periplasm]. Deoxycytidine transport via diffusion (extracellular to periplasm), encoded by tsx.
- Doxorubicin [periplasm] + H+ [periplasm] -> H+ [cytosol] + Doxorubicin [extracellular space]. Doxorubicin transport via TolC system, encoded by WP_004941084.1 and adeJ and WP_076033381.1.
- Deoxyuridine [extracellular space] <-> Deoxyuridine [periplasm]. Deoxyuridine transport via diffusion (extracellular to periplasm), encoded by tsx.
- Fusidic acid [periplasm] + H+ [periplasm] -> H+ [cytosol] + Fusidic acid [extracellular space]. Fusidic acid transport via TolC system, encoded by WP_004941084.1 and adeJ and WP_076033381.1.
- Guanine [extracellular space] <-> Guanine [periplasm]. Guanine transport via diffusion (extracellular to periplasm), encoded by KCV09_RS08910 or tsx or WP_076031997.1.
- 4-Hydroxyphenylacetate [extracellular space] <-> 4-Hydroxyphenylacetate [periplasm]. 4-hydroxyphenylacetate transport via diffusion (extracellular to periplasm), encoded by WP_055414626.1.
- Isobutyrate [extracellular space] <-> Isobutyrate [periplasm]. Isobutyrate transport via diffusion (extracellular to periplasm), encoded by KCV09_RS08910 or WP_076031997.1.
- Inosine [extracellular space] <-> Inosine [periplasm]. Inosine transport via diffusion (extracellular to periplasm), encoded by tsx.
- KDO(2)-lipid IV(A) [periplasm] -> KDO(2)-lipid IV(A) [extracellular space]. KDO(2)-lipid IV A transport via vector (periplasm to extracellular), no gene assigned.
- H+ [periplasm] + Minocycline [periplasm] -> H+ [cytosol] + Minocycline [extracellular space]. Minocycline transport via TolC system, encoded by WP_004941084.1 and adeJ and WP_076033381.1.
- M-Xylene [extracellular space] <-> M-Xylene [periplasm]. Xylt1, no gene assigned.
- Oxalate [extracellular space] <-> Oxalate [periplasm]. Oxalate:Formate antiporter (extracellular to periplasm), encoded by KCV09_RS08910 or WP_076031997.1.
- 1-Propanol [extracellular space] <-> 1-Propanol [periplasm]. Propanol transport via diffusion (extracellular to periplasm), encoded by KCV09_RS08910 or WP_076031997.1.
- P-methyltoluene [extracellular space] <-> P-methyltoluene [periplasm]. P Xylt1, no gene assigned.
- Trans 4 Hydroxycinnamate [extracellular space] <-> Trans 4 Hydroxycinnamate [periplasm]. T4HCINNM transport via diffusion  extracellular to periplasm, no gene assigned.
- Toluene [extracellular space] <-> Toluene [periplasm]. Toluene  outer membrane porin transport, encoded by KCV09_RS08910 or WP_076031997.1 or WP_076032673.1.
- H+ [periplasm] + Tetracycline [periplasm] -> H+ [cytosol] + Tetracycline [extracellular space]. Tetracycline transport via TolC system, encoded by WP_004941084.1 and adeJ and WP_076033381.1.
- Uridine [extracellular space] <-> Uridine [periplasm]. Uridine transport via diffusion (extracellular to periplasm), encoded by tsx.
- Vanillin [extracellular space] <-> Vanillin [periplasm]. Vanillin transport via diffusion  extracellular to periplasm, no gene assigned.
- Vanillate [extracellular space] <-> Vanillate [periplasm]. Vanillate transport via diffusion  extracellular to periplasm, no gene assigned.
- Novobiocin [extracellular space] <-> Novobiocin [periplasm]. Novobiocin transport via diffusion (extracellular to periplasm), spontaneous (no gene).
- H+ [periplasm] + Novobiocin [periplasm] -> H+ [cytosol] + Novobiocin [extracellular space]. Novobiocin transport via TolC system, encoded by WP_004941084.1 and adeJ and WP_076033381.1.
- Rifampin [extracellular space] <-> Rifampin [periplasm]. Rifampin transport via diffusion (extracellular to periplasm), spontaneous (no gene).
- H+ [periplasm] + Rifampin [periplasm] -> H+ [cytosol] + Rifampin [extracellular space]. Rifampin transport via TolC system, encoded by WP_004941084.1 and adeJ and WP_076033381.1.